Organism: Actinidia chinensis
Source: PlantRegMap (part 2 of 2)
Method: promoter scan with the factor's binding motif, no further support

Genes with the motif in their promoter, continued:
Achn380001, Achn292461, Achn222651, Achn362401, Achn285171, Achn060941, Achn339431, Achn186651, Achn077861, Achn215911, Achn068601, Achn026131, Achn172591, Achn205801, Achn283341, Achn329701, Achn263861, Achn269181, Achn131871, Achn251861, Achn280081, Achn131491, Achn191761, Achn050211, Achn370291,
Achn239261, Achn291121, Achn155671, Achn147271, Achn140191, Achn063231, Achn346351, Achn276901, Achn031001, Achn357781, Achn183991, Achn299821, Achn147561, Achn116271, Achn083081, Achn379091, Achn356461, Achn327251, Achn206931, Achn299071, Achn059011, Achn164831, Achn256671, Achn000881, Achn107101,
Achn373751, Achn078671, Achn284751, Achn105391, Achn069901, Achn170601, Achn231541, Achn270891, Achn381381, Achn319191, Achn107601, Achn125811, Achn371301, Achn299621, Achn064891, Achn249791, Achn083571, Achn026461, Achn035111, Achn267281, Achn114351, Achn051561, Achn195361, Achn132151, Achn012601,
Achn115431, Achn044511, Achn256931, Achn349551, Achn120051, Achn151451, Achn154571, Achn323421, Achn155171, Achn172481, Achn189951, Achn303741, Achn149101, Achn215701, Achn312251, Achn290321, Achn183271, Achn280561, Achn102081, Achn108341, Achn096601, Achn248261, Achn215691, Achn147711, Achn328591,
Achn156411, Achn385181, Achn051931, Achn063881, Achn108161, Achn206161, Achn133611, Achn191641, Achn044131, Achn315341, Achn104271, Achn035931, Achn090521, Achn208531, Achn135491, Achn346651, Achn281551, Achn345631, Achn380621, Achn083071, Achn297711, Achn179431, Achn207681, Achn170291, Achn033941,
Achn120391, Achn353451, Achn389571, Achn136431, Achn062951, Achn280991, Achn304291, Achn173091, Achn021601, Achn291761, Achn363411, Achn263711, Achn141341, Achn266091, Achn347691, Achn298811, Achn035311, Achn095851, Achn061341, Achn024081, Achn060081, Achn133821, Achn285761, Achn123441, Achn139551,
Achn038421, Achn067081, Achn121301, Achn376731, Achn024011, Achn197681, Achn271651, Achn143911, Achn259601, Achn294551, Achn250091, Achn087041, Achn244331, Achn243471, Achn188781, Achn222051, Achn285001, Achn352121, Achn228891, Achn288501, Achn207241, Achn227421, Achn171431, Achn282771, Achn051641,
Achn210331, Achn063891, Achn362941, Achn185761, Achn255311, Achn055381, Achn070851, Achn148311, Achn067821, Achn031361, Achn356191, Achn087021, Achn291631, Achn299801, Achn388131, Achn044761, Achn188731, Achn085291, Achn137581, Achn165101, Achn187981, Achn303621, Achn254781, Achn098161, Achn115401,
Achn192021, Achn152701, Achn130431, Achn374261, Achn005851, Achn079491, Achn377231, Achn154181, Achn244451, Achn210091, Achn045861, Achn085781, Achn080821, Achn162671, Achn215811, Achn027091, Achn234431, Achn204731, Achn321511, Achn362631, Achn006501, Achn118071, Achn361111, Achn343071, Achn213031,
Achn267241, Achn183611, Achn223371, Achn115741, Achn068841, Achn328981, Achn319531, Achn361091, Achn309191, Achn049561, Achn199281, Achn319391, Achn080321, Achn336251, Achn322341, Achn381871, Achn337491, Achn343611, Achn322301, Achn347221, Achn065391, Achn350431, Achn196731, Achn323131, Achn138601,
Achn360191, Achn199121, Achn312411, Achn369491, Achn236941, Achn348691, Achn186601, Achn171301, Achn246361, Achn129071, Achn062821, Achn209941, Achn147331, Achn226391, Achn277701, Achn248311, Achn063211, Achn122051, Achn157861, Achn282441, Achn365511, Achn330761, Achn123051, Achn205811, Achn005321,
Achn032191, Achn091321, Achn171341, Achn124341, Achn010001, Achn234571, Achn037541, Achn223831, Achn261541, Achn188191, Achn125691, Achn145451, Achn256741, Achn377911, Achn052131, Achn106761, Achn208821, Achn226891, Achn093421, Achn173501, Achn311491, Achn387291, Achn103731, Achn159911, Achn120001,
Achn224751, Achn111631, Achn380771, Achn336711, Achn249021, Achn283401, Achn109001, Achn336791, Achn324471, Achn255671, Achn273171, Achn079671, Achn329541, Achn247241, Achn389101, Achn329501, Achn191971, Achn187621, Achn206571, Achn033631, Achn191911, Achn161961, Achn323031, Achn150421, Achn128401,
Achn104831, Achn271581, Achn314491, Achn081371, Achn057291, Achn164751, Achn079841, Achn067251, Achn347191, Achn271051, Achn376991, Achn006391, Achn157191, Achn319541, Achn325851, Achn382961, Achn097581, Achn208371, Achn103841, Achn224211, Achn142391, Achn356151, Achn296491, Achn316311, Achn198131,
Achn024361, Achn361961, Achn375251, Achn072421, Achn378121, Achn157541, Achn038641, Achn109571, Achn105881, Achn191131, Achn078661, Achn316961, Achn254461, Achn071991, Achn038701, Achn138691, Achn076171, Achn158821, Achn120111, Achn026721, Achn123531, Achn221631, Achn068791, Achn253241, Achn357301,
Achn073981, Achn065151, Achn230451, Achn261061, Achn331451, Achn179711, Achn120671, Achn234101, Achn138471, Achn355311, Achn014981, Achn045761, Achn305151, Achn187141, Achn089021, Achn228311, Achn025531, Achn307211, Achn283791, Achn175791, Achn233611, Achn312921, Achn359661, Achn307961, Achn174331,
Achn279211, Achn185301, Achn031281, Achn313391, Achn302441, Achn140551, Achn365601, Achn027101, Achn282321, Achn171611, Achn092781, Achn234411, Achn057191, Achn060851, Achn178591, Achn329811, Achn318081, Achn008421, Achn072751, Achn243001, Achn069731, Achn003851, Achn096921, Achn177351, Achn158051,
Achn050341, Achn279871, Achn163841, Achn344901, Achn284111, Achn118061, Achn250591, Achn347201, Achn279991, Achn385011, Achn296991, Achn264091, Achn317281, Achn341951, Achn219321, Achn107111, Achn244421, Achn368341, Achn295061, Achn387341, Achn115841, Achn378241, Achn323541, Achn056641, Achn306761,
Achn028751, Achn383491, Achn213181, Achn105871, Achn121561, Achn234561, Achn141001, Achn058241, Achn370621, Achn373591, Achn035781, Achn339051, Achn230031, Achn098461, Achn035011, Achn111011, Achn159181, Achn362081, Achn076281, Achn063491, Achn026851, Achn241241, Achn302341, Achn139191, Achn033141,
Achn226781, Achn001961, Achn153891, Achn083751, Achn014011, Achn082531, Achn342481, Achn045181, Achn211791, Achn333031, Achn024001, Achn317651, Achn033781, Achn346321, Achn074541, Achn077581, Achn043401, Achn109671, Achn354901, Achn066901, Achn380851, Achn188971, Achn347791, Achn084511, Achn224331,
Achn318251, Achn208471, Achn220221, Achn348381, Achn155861, Achn062741, Achn299881, Achn072831, Achn213571, Achn025031, Achn022771, Achn374271, Achn381071, Achn256071, Achn097931, Achn144421, Achn316331, Achn356121, Achn344031, Achn204901, Achn109541, Achn089541, Achn387541, Achn021611, Achn132051,
Achn348361, Achn365631, Achn287331, Achn389041, Achn245561, Achn190171, Achn348231, Achn035771, Achn053881, Achn232581, Achn317551, Achn258011, Achn221801, Achn215161, Achn082151, Achn337771, Achn018251, Achn069521, Achn338151, Achn128271, Achn013811, Achn228951, Achn287301, Achn342771, Achn050181,
Achn049371, Achn060811, Achn212201, Achn158371, Achn191041, Achn335891, Achn140521, Achn271851, Achn023861, Achn363701, Achn242091, Achn095551, Achn346761, Achn048251, Achn313341, Achn359321, Achn261451, Achn205211, Achn365781, Achn295311, Achn212721, Achn034331, Achn059511, Achn323891, Achn057111,
Achn141361, Achn069861, Achn196551, Achn071501, Achn268831, Achn173421, Achn381121, Achn186421, Achn097171, Achn008941, Achn142141, Achn001791, Achn187071, Achn010691, Achn282941, Achn112501, Achn051291, Achn359931, Achn283661, Achn358521, Achn280501, Achn093131, Achn190931, Achn138911, Achn059601,
Achn128971, Achn134721, Achn158321, Achn251571, Achn186541, Achn232651, Achn234291, Achn257921, Achn178121, Achn092091, Achn256771, Achn104291, Achn357281, Achn236711, Achn286681, Achn007691, Achn169721, Achn135551, Achn154321, Achn351951, Achn005361, Achn280441, Achn093701, Achn020681, Achn133131,
Achn003431, Achn210431, Achn377411, Achn077631, Achn076591, Achn175191, Achn116671, Achn351321, Achn000801, Achn193851, Achn276941, Achn140661, Achn009991, Achn273371, Achn239921, Achn223601, Achn244191, Achn241781, Achn233341, Achn234191, Achn291601, Achn293261, Achn378371, Achn238191, Achn206051,
Achn384381, Achn050411, Achn210671, Achn377141, Achn313171, Achn352861, Achn199891, Achn041001, Achn007731, Achn301821, Achn049381, Achn089191, Achn334051, Achn184691, Achn026521, Achn251831, Achn147401, Achn349261, Achn319671, Achn109721, Achn067541, Achn302431, Achn379481, Achn187561, Achn382581,
Achn375411, Achn269571, Achn133601, Achn006451, Achn084671, Achn329711, Achn150691, Achn364521, Achn385941, Achn020821, Achn376041, Achn076271, Achn320941, Achn020671, Achn053661, Achn303981, Achn313601, Achn270691, Achn118011, Achn190501, Achn157631, Achn325031, Achn284531, Achn264451, Achn083321,
Achn300231, Achn379941, Achn048871, Achn262121, Achn375561, Achn243271, Achn386421, Achn332921, Achn254331, Achn049601, Achn333751, Achn334351, Achn088031, Achn337171, Achn271201, Achn159021, Achn298061, Achn095191, Achn106491, Achn083221, Achn111001, Achn066191, Achn155001, Achn260251, Achn038121,
Achn250611, Achn338491, Achn292891, Achn285401, Achn229291, Achn328481, Achn069371, Achn310271, Achn307161, Achn310651, Achn105431, Achn039321, Achn209371, Achn135501, Achn032941, Achn144691, Achn185981, Achn190811, Achn055611, Achn041651, Achn238461, Achn383031, Achn224481, Achn111321, Achn194711,
Achn143621, Achn133351, Achn027041, Achn039801, Achn137391, Achn162021, Achn210561, Achn289761, Achn390051, Achn032131, Achn154001, Achn384971, Achn026161, Achn007271, Achn355391, Achn345751, Achn026781, Achn011711, Achn094001, Achn071071, Achn304571, Achn322121, Achn265311, Achn130351, Achn112131,
Achn311591, Achn206341, Achn312211, Achn092031, Achn321231, Achn299151, Achn286941, Achn371621, Achn146941, Achn163481, Achn157691, Achn265581, Achn173721, Achn214411, Achn127391, Achn263571, Achn313691, Achn354851, Achn388341, Achn209951, Achn374531, Achn273831, Achn107711, Achn155931, Achn294711,
Achn141921, Achn344931, Achn156611, Achn343321, Achn067171, Achn296971, Achn365201, Achn144971, Achn377771, Achn198891, Achn061171, Achn120121, Achn174781, Achn207861, Achn096211, Achn386871, Achn068631, Achn336641, Achn090751, Achn358131, Achn057671, Achn178441, Achn311861, Achn371171, Achn079931,
Achn390361, Achn388981, Achn182241, Achn191881, Achn274191, Achn127311, Achn186841, Achn257191, Achn283191, Achn310501, Achn267841, Achn151721, Achn267051, Achn223551, Achn390061, Achn379451, Achn248091, Achn133081, Achn059081, Achn105101, Achn016221, Achn314961, Achn148561, Achn383501, Achn159631,
Achn308851, Achn103631, Achn006151, Achn020841, Achn164501, Achn348951, Achn146041, Achn027461, Achn141181, Achn339471, Achn377431, Achn241701, Achn347581, Achn389911, Achn220931, Achn345711, Achn219511, Achn141741, Achn191211, Achn018091, Achn356851, Achn267711, Achn138531, Achn156851, Achn139371,
Achn249721, Achn133401, Achn333481, Achn226911, Achn183071, Achn268731, Achn077241, Achn227611, Achn371071, Achn225461, Achn303031, Achn006721, Achn194031, Achn046711, Achn029831, Achn054031, Achn155031, Achn058421, Achn283961, Achn281441, Achn243361, Achn259221, Achn349621, Achn381501, Achn360001,
Achn006301, Achn353561, Achn141091, Achn103361, Achn298661, Achn179871, Achn032541, Achn226251, Achn077031, Achn168881, Achn102391, Achn289471, Achn316501, Achn342081, Achn189321, Achn119441, Achn308401, Achn186391, Achn277181, Achn376421, Achn150971, Achn075881, Achn389851, Achn246911, Achn182641,
Achn182551, Achn162931, Achn253171, Achn031811, Achn280721, Achn036341, Achn325741, Achn073821, Achn042561, Achn019031, Achn368801, Achn098701, Achn179701, Achn223661, Achn111781, Achn250961, Achn377311, Achn093921, Achn310851, Achn028331, Achn213251, Achn252451, Achn112321, Achn057461, Achn031601,
Achn200711, Achn261301, Achn363131, Achn367621, Achn321671, Achn098971, Achn188761, Achn262741, Achn053971, Achn154041, Achn055521, Achn386331, Achn246681, Achn015551, Achn346731, Achn317521, Achn362271, Achn362771, Achn026891, Achn160531, Achn226121, Achn365151, Achn156041, Achn324551, Achn113931,
Achn293151, Achn344711, Achn211161, Achn097081, Achn120951, Achn057831, Achn083231, Achn108021, Achn266641, Achn203471, Achn181681, Achn162011, Achn169841, Achn355361, Achn203221, Achn205461, Achn028341, Achn072531, Achn022301, Achn323381, Achn331431, Achn271371, Achn097871, Achn318411, Achn345961,
Achn288031, Achn207031, Achn196601, Achn047611, Achn117541, Achn098401, Achn380891, Achn047971, Achn066561, Achn277571, Achn133581, Achn388821, Achn194521, Achn051081, Achn313401, Achn358141, Achn146001, Achn323351, Achn076461, Achn126251, Achn308201, Achn163961, Achn196761, Achn088661, Achn299431,
Achn180141, Achn164181, Achn226871, Achn186151, Achn152491, Achn163941, Achn037841, Achn222641, Achn350531, Achn084871, Achn232711, Achn265071, Achn382531, Achn259871, Achn329411, Achn008951, Achn268371, Achn328881, Achn168281, Achn202691, Achn384171, Achn246341, Achn379781, Achn065101, Achn049311,
Achn076251, Achn163361, Achn217651, Achn146431, Achn041981, Achn362751, Achn373991, Achn117091, Achn389711, Achn202161, Achn102711, Achn309961, Achn297121, Achn348841, Achn307891, Achn227811, Achn125761, Achn162441, Achn344101, Achn133781, Achn066031, Achn016871, Achn037261, Achn232881, Achn319041,
Achn024191, Achn383731, Achn299131, Achn189961, Achn052091, Achn215831, Achn242981, Achn069741, Achn055171, Achn313181, Achn309781, Achn343371, Achn054721, Achn177611, Achn180541, Achn309291, Achn015031, Achn075051, Achn351611, Achn369251, Achn304331, Achn232821, Achn108331, Achn319181, Achn319641,
Achn282531, Achn329421, Achn233941, Achn281991, Achn027591, Achn083511, Achn313121, Achn022551, Achn096071, Achn249161, Achn336601, Achn129251, Achn003531, Achn377401, Achn083701, Achn337581, Achn388061, Achn062441, Achn378601, Achn077291, Achn135221, Achn135561, Achn156121, Achn161031, Achn302721,
Achn260601, Achn319351, Achn225051, Achn257721, Achn318511, Achn106191, Achn128481, Achn329491, Achn275661, Achn017791, Achn208661, Achn351551, Achn183211, Achn331801, Achn377601, Achn309771, Achn076891, Achn295981, Achn088761, Achn351251, Achn379951, Achn247741, Achn368351, Achn018311, Achn014751,
Achn124961, Achn383301, Achn250461, Achn015161, Achn123811, Achn095541, Achn365821, Achn337071, Achn158991, Achn100721, Achn327571, Achn296891, Achn067351, Achn128651, Achn375101, Achn315681, Achn081711, Achn197821, Achn043371, Achn368061, Achn151601, Achn003611, Achn360221, Achn128531, Achn039951,
Achn023761, Achn092071, Achn197131, Achn241811, Achn074441, Achn346991, Achn121131, Achn278101, Achn210411, Achn244971, Achn352071, Achn328581, Achn221821, Achn175661, Achn188931, Achn182751, Achn149711, Achn068721, Achn196181, Achn330811, Achn345461, Achn166171, Achn295011, Achn116381, Achn303721,
Achn366881, Achn210741, Achn298511, Achn103471, Achn146491, Achn073581, Achn368091, Achn040521, Achn171881, Achn171831, Achn185581, Achn003871, Achn084841, Achn001571, Achn183231, Achn015251, Achn171921, Achn376441, Achn381701, Achn322481, Achn336921, Achn368861, Achn212951, Achn383691, Achn000121,
Achn043361, Achn249471, Achn007181, Achn204381, Achn314151, Achn305021, Achn179441, Achn176121, Achn052481, Achn034761, Achn019551, Achn034501, Achn057981, Achn300551, Achn210231, Achn124861, Achn087431, Achn307141, Achn380581, Achn261981, Achn352021, Achn118741, Achn387751, Achn268611, Achn301861,
Achn256411, Achn267371, Achn191841, Achn001281, Achn116471, Achn317781, Achn362321, Achn080581, Achn355261, Achn166711, Achn208651, Achn262601, Achn199701, Achn005981, Achn264601, Achn148901, Achn321821, Achn013201, Achn303551, Achn008981, Achn219161, Achn028701, Achn268761, Achn075731, Achn197751,
Achn274351, Achn280221, Achn287861, Achn201461, Achn209191, Achn379461, Achn277451, Achn049041, Achn053941, Achn063421, Achn278141, Achn049911, Achn094511, Achn014941, Achn096801, Achn050731, Achn081991, Achn048541, Achn379381, Achn341571, Achn072091, Achn008321, Achn153901, Achn372151, Achn180751,
Achn075201, Achn121851, Achn316231, Achn145031, Achn119791, Achn198771, Achn039881, Achn271951, Achn136101, Achn038541, Achn340551, Achn089111, Achn183561, Achn360861, Achn326951, Achn296771, Achn042391, Achn023951, Achn292921, Achn259811, Achn166461, Achn089961, Achn259101, Achn331041, Achn338611,
Achn305061, Achn239021, Achn062151, Achn337181, Achn001971, Achn053271, Achn152631, Achn211901, Achn258321, Achn169201, Achn178151, Achn178741, Achn363441, Achn134001, Achn342101, Achn194681, Achn201331, Achn122831, Achn129261, Achn111351, Achn347751, Achn085701, Achn311891, Achn305271, Achn019311,
Achn063761, Achn361531, Achn375431, Achn192741, Achn373851, Achn259991, Achn375511, Achn234051, Achn286821, Achn073611, Achn251221, Achn064381, Achn156801, Achn300661, Achn306931, Achn052711, Achn059661, Achn238431, Achn212431, Achn122331, Achn228591, Achn246891, Achn195881, Achn106431, Achn157431,
Achn222601, Achn042741, Achn372031, Achn314001, Achn041861, Achn262241, Achn387941, Achn191921, Achn006271, Achn291911, Achn245271, Achn117471, Achn187631, Achn041291, Achn016081, Achn182621, Achn238341, Achn041671, Achn118991, Achn258921, Achn345991, Achn009421, Achn338621, Achn330331, Achn237491,
Achn009581, Achn221411, Achn338601, Achn244181, Achn062881, Achn027891, Achn350201, Achn273801, Achn077401, Achn126551, Achn086721, Achn153721, Achn330421, Achn111601, Achn247991, Achn319761, Achn116831, Achn351521, Achn000811, Achn186161, Achn056321, Achn383751, Achn201151, Achn382091, Achn278571,
Achn070801, Achn001411, Achn121781, Achn256371, Achn223051, Achn262891, Achn148881, Achn361571, Achn214021, Achn302081, Achn148121, Achn202591, Achn363141, Achn319581, Achn058571, Achn231921, Achn367541, Achn283321, Achn377921, Achn125271, Achn382271, Achn257271, Achn368611, Achn131641, Achn290521,
Achn042671, Achn256001, Achn252521, Achn051551, Achn106971, Achn244111, Achn110751, Achn105761, Achn130581, Achn062191, Achn204511, Achn183801, Achn337541, Achn330801, Achn245841, Achn155511, Achn088431, Achn127711, Achn363581, Achn335311, Achn158441, Achn265411, Achn118251, Achn235501, Achn140221,
Achn132541, Achn056181, Achn175751, Achn045411, Achn358091, Achn317371, Achn187861, Achn162661, Achn168141, Achn190731, Achn121681, Achn082571, Achn084531, Achn356421, Achn282211, Achn211841, Achn330571, Achn362421, Achn130661, Achn332441, Achn131691, Achn075311, Achn278051, Achn153051, Achn069251,
Achn201771, Achn236091, Achn237021, Achn299211, Achn166611, Achn287141, Achn106891, Achn273671, Achn231061, Achn105891, Achn374671, Achn256621, Achn172371, Achn154051, Achn087751, Achn070451, Achn246471, Achn125731, Achn207811, Achn322841, Achn063091, Achn061291, Achn261941, Achn270211, Achn094301,
Achn151441, Achn349901, Achn362581, Achn247491, Achn331011, Achn053161, Achn184151, Achn135761, Achn172621, Achn084721, Achn030541, Achn012971, Achn337781, Achn358861, Achn023371, Achn070441, Achn002511, Achn295291, Achn015581, Achn216541, Achn079331, Achn198791, Achn341461, Achn117551, Achn138891,
Achn301171, Achn279551, Achn077321, Achn132731, Achn132081, Achn313581, Achn024411, Achn049171, Achn113861, Achn201901, Achn111901, Achn204141, Achn260481, Achn134501, Achn088131, Achn337711, Achn189711, Achn098681, Achn158431, Achn089051, Achn258371, Achn026121, Achn383671, Achn346431, Achn387721,
Achn250021, Achn080511, Achn362901, Achn218391, Achn008971, Achn201341, Achn174811, Achn133101, Achn221781, Achn148361, Achn373941, Achn330531, Achn228471, Achn161331, Achn023491, Achn257051, Achn331561, Achn183841, Achn227271, Achn365521, Achn152661, Achn354731, Achn346821, Achn311851, Achn224821,
Achn174301, Achn340211, Achn215841, Achn062241, Achn252571, Achn042541, Achn199451, Achn076661, Achn103371, Achn114581, Achn040671, Achn379401, Achn241551, Achn287041, Achn035481, Achn040411, Achn315841, Achn115821, Achn301121, Achn020991, Achn046201, Achn200451, Achn012561, Achn166931, Achn101681,
Achn084791, Achn379591, Achn190871, Achn329311, Achn042821, Achn064581, Achn152131, Achn087741, Achn143031, Achn139351, Achn274841, Achn198621, Achn174591, Achn065411, Achn193631, Achn344421, Achn056551, Achn126141, Achn345021, Achn078451, Achn057661, Achn342971, Achn207771, Achn088081, Achn093201,
Achn266601, Achn244071, Achn066721, Achn006941, Achn355471, Achn320831, Achn216931, Achn147101, Achn140671, Achn080141, Achn012461, Achn093991, Achn036961, Achn148201, Achn289451, Achn088711, Achn376531, Achn194601, Achn180891, Achn096751, Achn306961, Achn082021, Achn118391, Achn218911, Achn043231,
Achn109491, Achn374371, Achn175741, Achn388091, Achn236841, Achn027141, Achn363501, Achn379681, Achn313511, Achn215041, Achn331781, Achn296641, Achn040051, Achn136491, Achn159651, Achn222531, Achn329651, Achn075091, Achn066311, Achn246221, Achn310141, Achn012641, Achn295071, Achn270201, Achn199431,
Achn155471, Achn147151, Achn304381, Achn286661, Achn102271, Achn009881, Achn363001, Achn003821, Achn152461, Achn230131, Achn080341, Achn131711, Achn369781, Achn366101, Achn262321, Achn138441, Achn090191, Achn292111, Achn095531, Achn347671, Achn048261, Achn380691, Achn032931, Achn375791, Achn078511,
Achn054181, Achn236221, Achn290221, Achn370931, Achn262771, Achn134831, Achn181181, Achn019981, Achn103001, Achn236681, Achn085211, Achn221661, Achn248861, Achn314571, Achn385651, Achn288731, Achn095601, Achn143591, Achn072731, Achn103111, Achn179401, Achn020901, Achn240631, Achn064671, Achn233211,
Achn265791, Achn005681, Achn376681, Achn096721, Achn378201, Achn001031, Achn024071, Achn263101, Achn007261, Achn346181, Achn384211, Achn017711, Achn207151, Achn063641, Achn003211, Achn055531, Achn162701, Achn048201, Achn121911, Achn284511, Achn049661, Achn068651, Achn000511, Achn126361, Achn214611,
Achn354461, Achn340581, Achn331341, Achn068821, Achn177781, Achn287701, Achn130121, Achn337751, Achn067651, Achn085731, Achn329801, Achn097071, Achn211181, Achn252291, Achn243021, Achn055681, Achn373831, Achn204471, Achn072151, Achn375651, Achn124051, Achn015151, Achn387301, Achn006701, Achn154911,
Achn139531, Achn057771, Achn234651, Achn114301, Achn013071, Achn114471, Achn294311, Achn271551, Achn154201, Achn068411, Achn105861, Achn178041, Achn369601, Achn197381, Achn241791, Achn159621, Achn044791, Achn225441, Achn253991, Achn230231, Achn359531, Achn328871, Achn118411, Achn058521, Achn072901,
Achn298311, Achn038901, Achn145141, Achn036781, Achn027911, Achn255181, Achn343961, Achn091231, Achn348721, Achn365621, Achn321111, Achn259681, Achn119711, Achn381901, Achn062411, Achn221311, Achn271891, Achn269931, Achn118201, Achn186661, Achn299221, Achn073711, Achn185221, Achn255361, Achn234961,
Achn052291, Achn068961, Achn033571, Achn386321, Achn237331, Achn091781, Achn310701, Achn197221, Achn054241, Achn078581, Achn366121, Achn248511, Achn316291, Achn016451, Achn299401, Achn193301, Achn119741, Achn243051, Achn144611, Achn197611, Achn116931, Achn124411, Achn183431, Achn017181, Achn388991,
Achn208791, Achn251451, Achn127831, Achn023281, Achn050911, Achn281431, Achn353511, Achn295341, Achn096511, Achn221161, Achn332941, Achn123231, Achn263961, Achn225131, Achn029241, Achn282701, Achn297881, Achn317161, Achn359361, Achn235491, Achn378721, Achn340961, Achn327511, Achn330931, Achn005661,
Achn358541, Achn154261, Achn184061, Achn133961, Achn011861, Achn072891, Achn090101, Achn354591, Achn287591, Achn136091, Achn208101, Achn220381, Achn188231, Achn369831, Achn386591, Achn318001, Achn276951, Achn344171, Achn140411, Achn307631, Achn261931, Achn351191, Achn371511, Achn255021, Achn142501,
Achn040761, Achn247891, Achn084971, Achn014431, Achn011431, Achn068521, Achn073741, Achn265341, Achn384531, Achn231691, Achn232621, Achn176341, Achn342131, Achn190131, Achn003381, Achn387641, Achn360321, Achn286981, Achn147951, Achn212601, Achn131071, Achn175381, Achn229951, Achn247231, Achn109641,
Achn160441, Achn015281, Achn192211, Achn154461, Achn279831, Achn309481, Achn043221, Achn094451, Achn015801, Achn190801, Achn229751, Achn118941, Achn293061, Achn346601, Achn305721, Achn387251, Achn023821, Achn182411, Achn053611, Achn237071, Achn111081, Achn051851, Achn122211, Achn097821, Achn390151,
Achn181241, Achn152541, Achn176891, Achn337251, Achn140021, Achn007421, Achn340601, Achn285701, Achn246571, Achn217211, Achn347451, Achn050561, Achn306221, Achn247131, Achn058151, Achn108451, Achn065751, Achn339831, Achn164451, Achn254301, Achn172841, Achn083631, Achn325431, Achn347701, Achn011831,
Achn060981, Achn088211, Achn143481, Achn078981, Achn372501, Achn026691, Achn042261, Achn055221, Achn158001, Achn314061, Achn352731, Achn248561, Achn001891, Achn295361, Achn069851, Achn364021, Achn019571, Achn157781, Achn117511, Achn218811, Achn135131, Achn153591, Achn232301, Achn277741, Achn271131,
Achn284481, Achn216801, Achn087001, Achn158831, Achn380081, Achn366751, Achn306921, Achn085391, Achn025071, Achn333261, Achn276601, Achn299911, Achn151961, Achn221901, Achn130811, Achn094611, Achn101281

Regulon: Achn333501 targets
